A KEGG organism pathway
Organism: Pseudomonas siliginis (Prokaryotes > Bacteria > other Gammaproteobacteria > Pseudomonas)
The steps and any description are KEGG's general ones. This genome's genes are matched to them by orthology.
Only part of this genome's gene assignments is listed here.

## Reactions
- Acetyl-CoA <=> Acetoacetyl-CoA. 2 Acetyl-CoA <=> CoA + Acetoacetyl-CoA (R00238, EC 2.3.1.9). Catalysed by acetyl-CoA C-acetyltransferase: NF676_13930.
- Acetoacetate <=> (R)-3-Hydroxybutanoate. (R)-3-Hydroxybutanoate + NAD+ <=> Acetoacetate + NADH + H+ (R01361, EC 1.1.1.30). Catalysed by 3-hydroxybutyrate dehydrogenase: hbdH (NF676_12490).
- 4-Aminobutanoate <=> Succinate semialdehyde. 4-Aminobutanoate + 2-Oxoglutarate <=> Succinate semialdehyde + L-Glutamate (R01648, EC 2.6.1.19). Catalysed by 5-aminovalerate/4-aminobutyrate aminotransferase: gabT (NF676_01405).
- Succinate semialdehyde => Succinate. Succinate semialdehyde + NAD+ + H2O <=> Succinate + NADH + H+ (R00713, EC 1.2.1.16). Catalysed by succinate-semialdehyde dehydrogenase / glutarate-semialdehyde dehydrogenase: gabD (NF676_01400).
- Succinate semialdehyde => Succinate. Succinate semialdehyde + NADP+ + H2O <=> Succinate + NADPH + H+ (R00714, EC 1.2.1.16, 1.2.1.79). Catalysed by succinate-semialdehyde dehydrogenase / glutarate-semialdehyde dehydrogenase: gabD.
- Acetoacetate => Acetoacetyl-CoA. ATP + Acetoacetate + CoA <=> AMP + Diphosphate + Acetoacetyl-CoA (R01357, EC 6.2.1.16). Catalysed by acetoacetyl-CoA synthetase: NF676_12485.
- Succinate <=> Fumarate. Quinone + Succinate <=> Hydroquinone + Fumarate (R02164, EC 1.3.5.1). Catalysed by succinate dehydrogenase flavoprotein subunit: sdhA (NF676_08420); succinate dehydrogenase cytochrome b subunit: sdhC (NF676_08410); succinate dehydrogenase membrane anchor subunit: sdhD (NF676_08415).
- Pyruvate => (S)-2-Acetolactate. (S)-2-Acetolactate + CO2 <=> 2 Pyruvate (R00226, EC 2.2.1.6). Catalysed by acetolactate synthase I/II/III large subunit: NF676_22865; acetolactate synthase I/III small subunit: ilvN (NF676_22860).
- Butanoyl-CoA => Crotonoyl-CoA. Butanoyl-CoA + FAD <=> FADH2 + Crotonoyl-CoA (R01175, EC 1.3.8.1). Catalysed by butyryl-CoA dehydrogenase: NF676_13935.
- Crotonoyl-CoA <=> (S)-3-Hydroxybutanoyl-CoA. (S)-3-Hydroxybutanoyl-CoA <=> Crotonoyl-CoA + H2O (R03026, EC 4.2.1.17). Catalysed by 3-hydroxyacyl-CoA dehydrogenase / enoyl-CoA hydratase / 3-hydroxybutyryl-CoA epimerase: NF676_09360; 3-hydroxyacyl-CoA dehydrogenase / enoyl-CoA hydratase / 3-hydroxybutyryl-CoA epimerase / enoyl-CoA isomerase: fadB (NF676_18475).
- (S)-3-Hydroxybutanoyl-CoA <=> Acetoacetyl-CoA. (S)-3-Hydroxybutanoyl-CoA + NAD+ <=> Acetoacetyl-CoA + NADH + H+ (R01975, EC 1.1.1.35). Catalysed by 3-hydroxyacyl-CoA dehydrogenase / enoyl-CoA hydratase / 3-hydroxybutyryl-CoA epimerase: NF676_09360; 3-hydroxyacyl-CoA dehydrogenase / enoyl-CoA hydratase / 3-hydroxybutyryl-CoA epimerase / enoyl-CoA isomerase: fadB.
- (S)-3-Hydroxybutanoyl-CoA <=> (R)-3-Hydroxybutanoyl-CoA (R03276, EC 5.1.2.3). Catalysed by 3-hydroxyacyl-CoA dehydrogenase / enoyl-CoA hydratase / 3-hydroxybutyryl-CoA epimerase: NF676_09360; 3-hydroxyacyl-CoA dehydrogenase / enoyl-CoA hydratase / 3-hydroxybutyryl-CoA epimerase / enoyl-CoA isomerase: fadB.
- (R)-3-Hydroxybutanoyl-CoA <=> Poly-beta-hydroxybutyrate. n (R)-3-Hydroxybutanoyl-CoA <=> Poly-beta-hydroxybutyrate + n CoA (R04254, EC 2.3.1.304). Catalysed by poly[(R)-3-hydroxyalkanoate] polymerase subunit PhaC: phaC (NF676_02630), phaC (NF676_02640).
- 2-Hydroxyglutarate <=> 2-Hydroxyglutaryl-CoA. Acetyl-CoA + 2-Hydroxyglutarate <=> Acetate + 2-Hydroxyglutaryl-CoA (R04000, EC 2.8.3.12). Catalysed by glutaconate CoA-transferase, subunit B: NF676_06815.

This pathway is Butanoate metabolism - Pseudomonas siliginis.
KEGG pathway psii00650
Class: Metabolism > Carbohydrate metabolism
